Fructose and mannose metabolism - Caldicellulosiruptor changbaiensis
KEGG pathway ccha00051
Organism: Caldicellulosiruptor changbaiensis (Prokaryotes > Bacteria > other Bacillota > Caldicellulosiruptor)
Genes are placed on KEGG's reference pathway by orthology. The organism may not use every step.
Class: Metabolism > Carbohydrate metabolism

## GDP-Man biosynthesis, Fru-6P => GDP-Man (module M01000, complete in this genome)
Step 1: D-Fructose 6-phosphate <=> D-Mannose 6-phosphate. D-Mannose 6-phosphate <=> D-Fructose 6-phosphate (R00772, EC 5.3.1.8). Catalysed by glucose/mannose-6-phosphate isomerase: ELD05_02875.
Step 2: D-Mannose 6-phosphate <=> D-Mannose 1-phosphate (R01818, EC 5.4.2.8). Catalysed by mannose-1-phosphate guanylyltransferase / phosphomannomutase: ELD05_00715.
Step 3: D-Mannose 1-phosphate => GDP-mannose. GTP + D-Mannose 1-phosphate <=> Diphosphate + GDP-mannose (R00885, EC 2.7.7.13). Catalysed by mannose-1-phosphate guanylyltransferase: ELD05_01395, ELD05_06060; mannose-1-phosphate guanylyltransferase / phosphomannomutase: ELD05_00715.

## Further reactions
* D-Fructose => D-Fructose 6-phosphate. ATP + D-Fructose <=> ADP + D-Fructose 6-phosphate (R00760, EC 2.7.1.4). Catalysed by fructokinase: ELD05_03570.
* D-Fructose 6-phosphate => D-Fructose 1,6-bisphosphate. ATP + D-Fructose 6-phosphate <=> ADP + D-Fructose 1,6-bisphosphate (R00756, EC 2.7.1.11). Catalysed by 6-phosphofructokinase 1: pfkA (ELD05_07150); ATP-dependent phosphofructokinase / diphosphate-dependent phosphofructokinase: ELD05_09310.
* D-Fructose 6-phosphate <=> D-Fructose 1,6-bisphosphate. Diphosphate + D-Fructose 6-phosphate <=> Orthophosphate + D-Fructose 1,6-bisphosphate (R00764, EC 2.7.1.90). Catalysed by ATP-dependent phosphofructokinase / diphosphate-dependent phosphofructokinase: ELD05_09310.
* D-Fructose 1,6-bisphosphate <=> D-Glyceraldehyde 3-phosphate. D-Fructose 1,6-bisphosphate <=> Glycerone phosphate + D-Glyceraldehyde 3-phosphate (R01068, EC 4.1.2.13). Catalysed by fructose-bisphosphate aldolase, class II: ELD05_01630, fba (ELD05_02885).
* D-Fructose 1-phosphate <=> Glycerone phosphate + D-Glyceraldehyde (R02568, EC 4.1.2.13). Catalysed by fructose-bisphosphate aldolase, class II: ELD05_01630, fba.
* D-Fructose 1-phosphate => D-Fructose 1,6-bisphosphate. ATP + D-Fructose 1-phosphate <=> ADP + D-Fructose 1,6-bisphosphate (R13203, EC 2.7.1.56). Catalysed by 1-phosphofructokinase: pfkB (ELD05_12935).
* D-Fructose => D-Fructose 1-phosphate. Protein N(pi)-phospho-L-histidine + D-Fructose <=> Protein histidine + D-Fructose 1-phosphate (R03232, EC 2.7.1.202). Catalysed by fructose PTS system EIIBC or EIIC component: ELD05_12925.
* 1,4-beta-D-Mannan => D-Mannose. 1,4-beta-D-Mannan + (n-1) H2O <=> n D-Mannose (R01332, EC 3.2.1.78). Catalysed by mannan endo-1,4-beta-mannosidase: ELD05_09465, ELD05_11640.
* L-Rhamnose <=> L-Rhamnulose (R02437, EC 5.3.1.14). Catalysed by L-rhamnose isomerase: ELD05_10540.
* L-Rhamnulose => L-Rhamnulose 1-phosphate. ATP + L-Rhamnulose <=> ADP + L-Rhamnulose 1-phosphate (R03014, EC 2.7.1.5). Catalysed by rhamnulokinase: ELD05_09955.
* D-Sorbitol <=> D-Fructose. D-Sorbitol + NAD+ <=> D-Fructose + NADH + H+ (R00875, EC 1.1.1.14). Catalysed by L-iditol 2-dehydrogenase: ELD05_03110.
* alpha-D-Glucose <=> D-Fructose (R00878, EC 5.3.1.5). Catalysed by xylose isomerase: ELD05_02695.
* Sorbitol 6-phosphate <=> Sorbose 1-phosphate. Sorbitol 6-phosphate + NADP+ <=> Sorbose 1-phosphate + NADPH + H+ (R03234, EC 1.1.1.-). Catalysed by L-sorbose 1-phosphate reductase: ELD05_10575.
* Sorbitol 6-phosphate <=> D-Fructose 6-phosphate. Sorbitol 6-phosphate + NAD+ <=> D-Fructose 6-phosphate + NADH + H+ (R07133, EC 1.1.1.140). Catalysed by sorbitol-6-phosphate 2-dehydrogenase: ELD05_10580.
* L-Fucose <=> L-Fuculose (R03163, EC 5.3.1.25, 5.3.1.3). Catalysed by L-fucose/D-arabinose isomerase: ELD05_03795.
* L-Fuculose 1-phosphate => (S)-Lactaldehyde + Glycerone phosphate. L-Fuculose 1-phosphate <=> Glycerone phosphate + (S)-Lactaldehyde (R02262, EC 4.1.2.17). Catalysed by L-fuculose-phosphate aldolase: ELD05_01970, ELD05_10595.
* D-Allose 6-phosphate <=> D-Allulose 6-phosphate (R09030, EC 5.3.1.6). Catalysed by ribose 5-phosphate isomerase B: rpiB (ELD05_02965).

## Other genes on the map
* ELD05_06395: triose-phosphate isomerase [K00927; EC 2.7.2.3]

## Modules complete in this genome
* GDP-Man biosynthesis, Fru-6P => GDP-Man (M01000)
